# Protein homeostasis > protein quality control > plastidial Hsp70 chaperone system > nucleotide exchange factor (CGE)

Organism: Aquilegia oxysepala
Source: MapMan bin assignment (PLAZA 5.0)

Genes assigned to this bin (2):
- Aqoxy1G00359
- Aqoxy6G00149

Identifier: 19.1.4.3
Parent bin: Protein homeostasis > protein quality control > plastidial Hsp70 chaperone system
